# Quorum sensing - Halostagnicola larsenii
KEGG pathway hlr02024
Organism: Halostagnicola larsenii (Prokaryotes > Archaea > Methanobacteriota > Halostagnicola)
The steps and any description are KEGG's general ones. This genome's genes are matched to them by orthology.
Class: Cellular Processes > Cellular community - prokaryotes

Quorum sensing (QS) is a regulatory system that allows bacteria to share information about cell density and adjust gene expression accordingly. All QS bacteria produce and release chemical signal molecules called autoinducers (AIs) that increase in concentration as a function of cell density. The most commonly studied AIs belong to one of the following three categories: acylated homoserine lactones, also referred to as AI-1, used by Gram-negative bacteria; peptide signals, used by Gram-positive bacteria; and AI-2, used by both Gram-negative and Gram-positive bacteria. QS can be divided into at least 4 steps: production of AIs by the bacterial cell; release of AIs, either actively or passively, into the surrounding environment; recognition of AIs by specific receptors; and leading to changes in gene regulation once they exceed a threshold concentration. The processes controlled by QS include virulence, competence, conjugation, antibiotic production, motility, sporulation, and biofilm formation.

Genes:
* HALLA_07430: anthranilate synthase [K01657; EC 4.1.3.27]
* HALLA_14615: anthranilate synthase [K01657; EC 4.1.3.27]
* HALLA_02065: anthranilate synthase [K01658; EC 4.1.3.27]
* HALLA_07435: anthranilate synthase [K01658; EC 4.1.3.27]
* HALLA_14620: para-aminobenzoate synthase [K01658; EC 4.1.3.27]
* HALLA_00025: sulfate ABC transporter substrate-binding protein [K02055]
* HALLA_00030: sulfate ABC transporter permease [K02053]
* HALLA_00035: sulfate ABC transporter permease [K02053]
* HALLA_00040: sulfate ABC transporter ATP-binding protein [K02052]
* HALLA_02615: ABC transporter substrate-binding protein [K01999]
* HALLA_04715: hypothetical protein [K01999]
* HALLA_02610: ABC transporter permease [K01997]
* HALLA_04720: branched-chain amino acid ABC transporter permease [K01997]
* HALLA_02605: ABC transporter permease [K01998]
* HALLA_04710: hypothetical protein [K01998]
* HALLA_02600: amino acid ABC transporter ATP-binding protein [K01995]
* HALLA_04705: branched-chain amino acid ABC transporter ATP-binding protein [K01995]
* HALLA_02595: ABC transporter [K01996]
* HALLA_04700: amino acid ABC transporter ATPase [K01996]
* HALLA_07525: beta-lactamase [K13075; EC 3.1.1.81]
* HALLA_11185: beta-lactamase [K13075; EC 3.1.1.81]
* HALLA_01410: AMP-dependent synthetase and ligase [K01897; EC 6.2.1.3]
* HALLA_01515: AMP-dependent synthetase [K01897; EC 6.2.1.3]
* HALLA_06330: hypothetical protein [K01897; EC 6.2.1.3]
* HALLA_08510: hypothetical protein [K01897; EC 6.2.1.3]
* HALLA_00505: peptide ABC transporter substrate-binding protein [K02035]
* HALLA_00630: ABC transporter substrate-binding protein [K02035]
* HALLA_01755: hypothetical protein [K02035]
* HALLA_01970: hypothetical protein [K02035]
* HALLA_03015: ABC transporter substrate-binding protein [K02035]
* HALLA_04350: ABC transporter substrate-binding protein [K02035]
* HALLA_04905: ABC transporter substrate-binding protein [K02035]
* HALLA_12860: peptide ABC transporter substrate-binding protein [K02035]
* HALLA_00510: peptide ABC transporter permease [K02033]
* HALLA_00635: ABC transporter permease [K02033]
* HALLA_01110: ABC transporter permease [K02033]
* HALLA_01750: ABC transporter permease [K02033]
* HALLA_01990: hypothetical protein [K02033]
* HALLA_03020: ABC transporter permease [K02033]
* HALLA_04365: ABC transporter permease [K02033]
* HALLA_04900: ABC transporter permease [K02033]
* HALLA_08000: peptide ABC transporter permease [K02033]
* HALLA_08040: peptide ABC transporter permease [K02033]
* HALLA_12875: glutathione ABC transporter permease [K02033]
* HALLA_00515: peptide ABC transporter permease [K02034]
* HALLA_00640: ABC transporter permease [K02034]
* HALLA_01105: peptide ABC transporter permease [K02034]
* HALLA_01745: ABC transporter permease [K02034]
* HALLA_01975: hypothetical protein [K02034]
* HALLA_03025: ABC transporter permease [K02034]
* HALLA_04360: ABC transporter permease [K02034]
* HALLA_04895: ABC transporter permease [K02034]
* HALLA_08005: peptide ABC transporter permease [K02034]
* HALLA_08035: peptide ABC transporter permease [K02034]
* nikC (HALLA_12870): nickel ABC transporter permease [K02034]
* HALLA_00530: peptide ABC transporter ATP-binding protein [K02031]
* HALLA_00645: peptide ABC transporter ATPase [K02031]
* HALLA_01100: peptide ABC transporter ATPase [K02031]
* HALLA_01740: peptide ABC transporter ATPase [K02031]
* HALLA_01980: hypothetical protein [K02031]
* HALLA_03030: peptide ABC transporter ATPase [K02031]
* HALLA_04355: peptide ABC transporter ATPase [K02031]
* HALLA_04890: peptide ABC transporter ATPase [K02031]
* HALLA_08030: peptide ABC transporter ATPase [K02031]
* HALLA_12865: peptide ABC transporter ATPase [K02031]
* HALLA_08025: peptide ABC transporter ATP-binding protein [K02032]
* HALLA_15585: preprotein translocase subunit SecY [K03076]
* HALLA_05280: cell division protein FtsY [K03110]
* HALLA_05380: signal recognition particle [K03106; EC 3.6.5.4]
